RNA processing > organelle machinery > post-transcriptional gene expression regulation > plastidial transcript stability factor (HCF107)
Petunia axillaris, MapMan bin assignment (PLAZA 5.0)

Identifier: 16.11.5.5
Parent bin: RNA processing > organelle machinery > post-transcriptional gene expression regulation

Genes assigned to this bin (1):
- Peaxi162Scf00681g00223
